A KEGG organism pathway
Organism: Planktothrix rubescens (Prokaryotes > Bacteria > Cyanobacteriota > Planktothrix)
Projected from a reference pathway through KEGG orthologs, so not all of it need apply to this organism.

## Reactions
  L-Asparaginyl-tRNA(Asn) => L-Aspartyl-tRNA(Asn). L-Asparaginyl-tRNA(Asn) + L-Glutamate + Orthophosphate + ADP <=> L-Aspartyl-tRNA(Asn) + L-Glutamine + ATP + H2O (R04212, EC 6.3.5.6). Catalysed by aspartyl-tRNA(Asn)/glutamyl-tRNA(Gln) amidotransferase subunit A: gatA (PCC7821_01953); aspartyl-tRNA(Asn)/glutamyl-tRNA(Gln) amidotransferase subunit B: gatB (PCC7821_03818); aspartyl-tRNA(Asn)/glutamyl-tRNA(Gln) amidotransferase subunit C: gatC (PCC7821_00317).
  Glutaminyl-tRNA => L-Glutamyl-tRNA(Gln). Glutaminyl-tRNA + L-Glutamate + Orthophosphate + ADP <=> L-Glutamyl-tRNA(Gln) + L-Glutamine + ATP + H2O (R03905, EC 6.3.5.7). Catalysed by aspartyl-tRNA(Asn)/glutamyl-tRNA(Gln) amidotransferase subunit A: gatA; aspartyl-tRNA(Asn)/glutamyl-tRNA(Gln) amidotransferase subunit B: gatB; aspartyl-tRNA(Asn)/glutamyl-tRNA(Gln) amidotransferase subunit C: gatC.
  L-Glutamate => L-Glutamyl-tRNA(Glu). tRNA(Glu) + L-Glutamate + ATP <=> L-Glutamyl-tRNA(Glu) + Diphosphate + AMP (R05578, EC 6.1.1.17). Catalysed by glutamyl-tRNA synthetase: gltX (PCC7821_03729).

## Other genes on the map
  PCC7821_00765: tRNA-Ala [K14218]
  PCC7821_01624: tRNA-Ala [K14218]
  PCC7821_03011: tRNA-Ala [K14218]
  PCC7821_04658: tRNA-Ala [K14218]
  PCC7821_01204: tRNA-Arg [K14219]
  PCC7821_01703: tRNA-Arg [K14219]
  PCC7821_04183: tRNA-Arg [K14219]
  PCC7821_01994: tRNA-Asn [K14220]
  PCC7821_01127: tRNA-Asp [K14221]
  PCC7821_04672: tRNA-Cys [K14222]
  PCC7821_02987: tRNA-Gln [K14223]
  PCC7821_00417: tRNA-Gly [K14225]
  PCC7821_03259: tRNA-Gly [K14225]
  PCC7821_04045: tRNA-Gly [K14225]
  PCC7821_03662: tRNA-His [K14226]
  PCC7821_00766: tRNA-Ile [K14227]
  PCC7821_03010: tRNA-Ile [K14227]
  PCC7821_01211: tRNA-Ser [K14228]
  PCC7821_01438: tRNA-Leu [K14228]
  PCC7821_02637: tRNA-Leu [K14228]
  PCC7821_03640: tRNA-Leu [K14228]
  PCC7821_02957: tRNA-Lys [K14229]
  PCC7821_00258: tRNA-Met [K14230]
  PCC7821_00541: tRNA-Met [K14230]
  PCC7821_04457: tRNA-Phe [K14231]
  PCC7821_01133: tRNA-Pro [K14232]
  PCC7821_01434: tRNA-Pro [K14232]
  PCC7821_02273: tRNA-Pro [K14232]
  PCC7821_00715: tRNA-Ser [K14233]
  PCC7821_00841: tRNA-Ser [K14233]
  PCC7821_03053: tRNA-Ser [K14233]
  PCC7821_03215: tRNA-Ser [K14233]
  PCC7821_00088: tRNA-Thr [K14234]
  PCC7821_00454: tRNA-Thr [K14234]
  PCC7821_02037: tRNA-Thr [K14234]
  PCC7821_01612: tRNA-Trp [K14235]
  PCC7821_02036: tRNA-Tyr [K14236]
  PCC7821_01235: tRNA-Val [K14237]
  PCC7821_01572: tRNA-Val [K14237]
  PCC7821_04869: tRNA-Val [K14237]

## Compounds on the reference map, across all species
L-Glutamate; Glycine; L-Alanine; L-Lysine; L-Aspartate; L-Arginine; L-Glutamine; L-Serine; L-Methionine; L-Tryptophan; L-Phenylalanine; L-Tyrosine; L-Cysteine; Tetrahydrofolate; L-Leucine; L-Histidine; L-Proline; L-Asparagine; L-Valine; L-Threonine; 10-Formyltetrahydrofolate; L-Isoleucine; L-Alanyl-tRNA; O-Phospho-L-serine; L-Lysyl-tRNA; L-Leucyl-tRNA; L-Arginyl-tRNA(Arg); Glutaminyl-tRNA; Glycyl-tRNA(Gly); L-Methionyl-tRNA; L-Seryl-tRNA(Ser); L-Valyl-tRNA(Val); L-Prolyl-tRNA(Pro); L-Tyrosyl-tRNA(Tyr); L-Aspartyl-tRNA(Asp); L-Glutamyl-tRNA(Glu); L-Histidyl-tRNA(His); L-Threonyl-tRNA(Thr); L-Cysteinyl-tRNA(Cys); L-Isoleucyl-tRNA(Ile); N-Formylmethionyl-tRNA; L-Asparaginyl-tRNA(Asn); L-Phenylalanyl-tRNA(Phe); L-Tryptophanyl-tRNA(Trp); L-Glutamyl-tRNA(Gln); L-Aspartyl-tRNA(Asn); L-Seryl-tRNA(Sec); L-Selenocysteinyl-tRNA(Sec); L-Pyrrolysine; O-Phosphoseryl-tRNA(Sec); O-Phosphoseryl-tRNA(Cys); L-Pyrrolysyl-tRNA(Pyl)

Name of this pathway: Aminoacyl-tRNA biosynthesis - Planktothrix rubescens
KEGG pathway prun00970
Class: Genetic Information Processing > Translation

## Related pathways
  Alanine, aspartate and glutamate metabolism; Glycine, serine and threonine metabolism; Cysteine and methionine metabolism; Valine, leucine and isoleucine biosynthesis; Lysine biosynthesis; Arginine and proline metabolism; Histidine metabolism; Tryptophan metabolism; Phenylalanine, tyrosine and tryptophan biosynthesis
